Heme O biosynthesis in Chloroflexus islandicus

Class: Porphyrin-containing compound metabolism. Proteins placed by automatic annotation (unreviewed entries).

Sub-pathway: heme O from protoheme
Step 1 of 1: heme o synthase (EC 2.5.1.141). Genes: ctaB (A6A03_12310, A0A178MCC2)
  heme b + (2E,6E)-farnesyl diphosphate + H2O = Fe(II)-heme o + diphosphate [RHEA:28070]
